EMBL GEMs Salinicola socius SMB35: Transport, Outer Membrane
Organism: Salinicola socius SMB35
38 reactions and 15 genes.
The model file names no subsystems; reactions are grouped by the subsystem or pathway that their identifiers have in BiGG, VMH, KEGG or MetaCyc, so a group may be only a fragment of its pathway.

reaction | equation | compartment | EC | gene rule | PMID
14GLUCANtexi: 1,4-alpha-D-glucan transport via diffusion (extracellular to periplasm) irreversible | 1,4-alpha-D-glucan [extracellular space] -> 1,4-alpha-D-glucan [periplasm] | several | 2.4.1.161 | WP_075571615.1 | -
ADNtex: Adenosine transport via diffusion (extracellular to periplasm) | Adenosine [extracellular space] <-> Adenosine [periplasm] | several | - | WP_083942054.1 | -
ASO4tex: Arsenate transporter (extracellular to periplasm) | Arsenate [extracellular space] <-> Arsenate [periplasm] | several | - | WP_075570127.1 | -
CHOLS_ex: CHOLS LPAREN ex RPAREN | Choline sulfate [extracellular space] <-> Choline sulfate [periplasm] | several | - | WP_075568843.1 | -
CMtpp: Chloramphenicol transport via TolC system | Chloramphenicol [periplasm] + H+ [periplasm] -> H+ [cytosol] + Chloramphenicol [extracellular space] | several | - | WP_075570466.1 and WP_075570467.1 and WP_075571247.1 | -
CRO4tex: Cromate transport via diffusion (extracellular to periplasm) | Chromate [extracellular space] <-> Chromate [periplasm] | several | - | WP_075570127.1 | -
DADNtex: Deoxyadenosine transport via diffusion (extracellular to periplasm) | Deoxyadenosine [extracellular space] <-> Deoxyadenosine [periplasm] | several | - | WP_083942054.1 | -
DCYTtex: Deoxycytidine transport via diffusion (extracellular to periplasm) | Deoxycytidine [extracellular space] <-> Deoxycytidine [periplasm] | several | - | WP_083942054.1 | -
DDCAtexi: Fatty acid (dodecanoate) transport via facilitated irreversible diffusion (extracellular to periplasm) | Dodecanoate (n-C12:0) [extracellular space] -> Dodecanoate (n-C12:0) [periplasm] | several | - | WP_075568236.1 | -
DOXRBCNtpp: Doxorubicin transport via TolC system | Doxorubicin [periplasm] + H+ [periplasm] -> H+ [cytosol] + Doxorubicin [extracellular space] | several | - | WP_075570466.1 and WP_075570467.1 and WP_075571247.1 | -
DURItex: Deoxyuridine transport via diffusion (extracellular to periplasm) | Deoxyuridine [extracellular space] <-> Deoxyuridine [periplasm] | several | - | WP_083942054.1 | -
FEENTERtonex: Fe-enterobactin transport via ton system (extracellular) | Fe-enterobactin [extracellular space] + H+ [periplasm] -> H+ [cytosol] + Fe-enterobactin [periplasm] | several | - | - | -
FUSAtpp: Fusidic acid transport via TolC system | Fusidic acid [periplasm] + H+ [periplasm] -> H+ [cytosol] + Fusidic acid [extracellular space] | several | - | WP_075570466.1 and WP_075570467.1 and WP_075571247.1 | -
GUAtex: Guanine transport via diffusion (extracellular to periplasm) | Guanine [extracellular space] <-> Guanine [periplasm] | several | - | WP_075570127.1 or WP_083942054.1 | -
HDCAtexi: Hexadecanoate transport via facilitated irreversible diffusion (extracellular to periplasm) | Hexadecanoate (n-C16:0) [extracellular space] -> Hexadecanoate (n-C16:0) [periplasm] | several | - | WP_075568236.1 | -
HDCEAtexi: Hexadecenoate transport via facilitated irreversible diffusion (extracellular to periplasm) | Hexadecenoate (n-C16:1) [extracellular space] -> Hexadecenoate (n-C16:1) [periplasm] | several | - | WP_075568236.1 | -
HPAtex: 4-hydroxyphenylacetate transport via diffusion (extracellular to periplasm) | 4-Hydroxyphenylacetate [extracellular space] <-> 4-Hydroxyphenylacetate [periplasm] | several | - | WP_075571196.1 or WP_075571290.1 | -
INStex: Inosine transport via diffusion (extracellular to periplasm) | Inosine [extracellular space] <-> Inosine [periplasm] | several | - | WP_083942054.1 | -
K2L4Atex: KDO(2)-lipid IV A transport via vector (periplasm to extracellular) | KDO(2)-lipid IV(A) [periplasm] -> KDO(2)-lipid IV(A) [extracellular space] | several | - | - | -
MALTHXtexi: Maltohexaose transport via diffusion (extracellular to periplasm) irreversible | Maltohexaose [extracellular space] -> Maltohexaose [periplasm] | several | - | WP_075571615.1 | -
MALTPTtexi: MaltopentaoseMaltotriose transport via diffusion (extracellular to periplasm) irreversible | Maltopentaose [extracellular space] -> Maltopentaose [periplasm] | several | - | WP_075571615.1 | -
MALTtexi: MaltoseMaltotriose transport via diffusion (extracellular to periplasm) irreversible | Maltose [extracellular space] -> Maltose [periplasm] | several | - | WP_075571615.1 | -
MALTTRtexi: Maltotriose transport via diffusion (extracellular to periplasm) irreversible | Maltotriose [extracellular space] -> Maltotriose [periplasm] | several | - | WP_075571615.1 | -
MALTTTRtexi: MaltotetraoseMaltotriose transport via diffusion (extracellular to periplasm) irreversible | Maltotetraose [extracellular space] -> Maltotetraose [periplasm] | several | - | WP_075571615.1 | -
MINCYCtpp: Minocycline transport via TolC system | H+ [periplasm] + Minocycline [periplasm] -> H+ [cytosol] + Minocycline [extracellular space] | several | - | WP_075570466.1 and WP_075570467.1 and WP_075571247.1 | -
OCDCAtexi: Octadecanoate transport via facilitated irreversible diffusion (extracellular to periplasm) | Octadecanoate (n-C18:0) [extracellular space] -> Octadecanoate (n-C18:0) [periplasm] | several | - | WP_075568236.1 | -
OCDCEAtexi: Octadecenoate (n-C18:1) transport via facilitated irreversible diffusion (extracellular to periplasm) | Octadecenoate (n-C18:1) [extracellular space] -> Octadecenoate (n-C18:1) [periplasm] | several | - | WP_075568236.1 | -
OXFOtex: Oxalate:Formate antiporter (extracellular to periplasm) | Oxalate [extracellular space] <-> Oxalate [periplasm] | several | - | WP_075570127.1 | -
SALCHS4FEtonex: Salmochelin S4 Fe III transport via ton system extracellular | H+ [periplasm] + Salmochelin-S4-Fe-III [extracellular space] -> H+ [cytosol] + Salmochelin-S4-Fe-III [periplasm] | several | - | (WP_075568706.1 and WP_075568707.1 and WP_075568860.1 and WP_075569108.1) or (WP_075568706.1 and WP_075568707.1 and WP_075568860.1 and WP_075571453.1) | -
TOLtex: Toluene  outer membrane porin transport | Toluene [extracellular space] <-> Toluene [periplasm] | several | - | WP_075570127.1 | -
TTDCAtexi: Tetradecanoate transport via facilitated irreversible diffusion (extracellular to periplasm) | Tetradecanoate (n-C14:0) [extracellular space] -> Tetradecanoate (n-C14:0) [periplasm] | several | - | WP_075568236.1 | -
TTDCEAtexi: Tetradecenoate transport via facilitated irreversible diffusion (extracellular to periplasm) | Tetradecenoate (n-C14:1) [extracellular space] -> Tetradecenoate (n-C14:1) [periplasm] | several | - | WP_075568236.1 | -
TTRCYCtpp: Tetracycline transport via TolC system | H+ [periplasm] + Tetracycline [periplasm] -> H+ [cytosol] + Tetracycline [extracellular space] | several | - | WP_075570466.1 and WP_075570467.1 and WP_075571247.1 | -
URItex: Uridine transport via diffusion (extracellular to periplasm) | Uridine [extracellular space] <-> Uridine [periplasm] | several | - | WP_083942054.1 | -
NOVBCNtex: Novobiocin transport via diffusion (extracellular to periplasm) | Novobiocin [extracellular space] <-> Novobiocin [periplasm] | several | - | none (spontaneous) | -
NOVBCNtpp: Novobiocin transport via TolC system | H+ [periplasm] + Novobiocin [periplasm] -> H+ [cytosol] + Novobiocin [extracellular space] | several | - | WP_075570466.1 and WP_075570467.1 and WP_075571247.1 | -
RFAMPtex: Rifampin transport via diffusion (extracellular to periplasm) | Rifampin [extracellular space] <-> Rifampin [periplasm] | several | - | none (spontaneous) | -
RFAMPtpp: Rifampin transport via TolC system | H+ [periplasm] + Rifampin [periplasm] -> H+ [cytosol] + Rifampin [extracellular space] | several | - | WP_075570466.1 and WP_075570467.1 and WP_075571247.1 | -